Organism: Rodentolepis nana. Proteins placed by automatic annotation (unreviewed entries).

Member: triacylglycerol lipase (EC 3.1.1.3); hormone-sensitive lipase (EC 3.1.1.79). Genes: HNAJ_LOCUS8431 (A0A158QI05)
  a triacylglycerol + H2O = a diacylglycerol + a fatty acid + H(+) [RHEA:12044]
  1-(9Z-octadecenoyl)-glycerol + H2O = glycerol + (9Z)-octadecenoate + H(+) [RHEA:38487]
  1,2,3-tri-(9Z-octadecenoyl)-glycerol + H2O = di-(9Z)-octadecenoylglycerol + (9Z)-octadecenoate + H(+) [RHEA:38575]
  1,2-di-(9Z-octadecenoyl)-glycerol + (9Z)-octadecenoate + H(+) = 1,2,3-tri-(9Z-octadecenoyl)-glycerol + H2O [RHEA:38379]
  2-(9Z-octadecenoyl)-glycerol + H2O = glycerol + (9Z)-octadecenoate + H(+) [RHEA:38491]
  2-(5Z,8Z,11Z,14Z-eicosatetraenoyl)-glycerol + H2O = glycerol + (5Z,8Z,11Z,14Z)-eicosatetraenoate + H(+) [RHEA:26132]
  all-trans-retinyl hexadecanoate + H2O = all-trans-retinol + hexadecanoate + H(+) [RHEA:13933]
  1-O-hexadecyl-2-acetyl-sn-glycerol + H2O = 1-O-hexadecyl-sn-glycerol + acetate + H(+) [RHEA:38563]
  cholesteryl (9Z-octadecenoate) + H2O = cholesterol + (9Z)-octadecenoate + H(+) [RHEA:33875]
  2,3-di-(9Z)-octadecenoyl-sn-glycerol + H2O = 2-(9Z-octadecenoyl)-glycerol + (9Z)-octadecenoate + H(+) [RHEA:38383]
  1,2-di-(9Z-octadecenoyl)-glycerol + H2O = 2-(9Z-octadecenoyl)-glycerol + (9Z)-octadecenoate + H(+) [RHEA:38659]
  1,3-di-(9Z-octadecenoyl)-glycerol + H2O = 1-(9Z-octadecenoyl)-glycerol + (9Z)-octadecenoate + H(+) [RHEA:39939]
  a diacylglycerol + H2O = a monoacylglycerol + a fatty acid + H(+) [RHEA:32731]
  a monoacylglycerol + H2O = glycerol + a fatty acid + H(+) [RHEA:15245]
  1,2-di-(9Z-octadecenoyl)-sn-glycerol + H2O = (9Z-octadecenoyl)-glycerol + (9Z)-octadecenoate + H(+) [RHEA:39935]
  1,2-di-(9Z-octadecenoyl)-glycerol + H2O = (9Z-octadecenoyl)-glycerol + (9Z)-octadecenoate + H(+) [RHEA:38455]

Pathway: triacylglycerol degradation (glycerolipid metabolism) in Rodentolepis nana.
